Methylglyoxal Metabolism in Microvirga guangxiensis CGMCC 1 7666
Subsystem of EMBL GEMs Microvirga guangxiensis CGMCC 1 7666, a genome-scale metabolic model of Microvirga guangxiensis CGMCC 1 7666. It holds 4 reactions and 8 genes.
The model file names no subsystems; reactions are grouped by the subsystem or pathway that their identifiers have in BiGG, VMH, KEGG or MetaCyc, so a group may be only a fragment of its pathway.

- Dihydroxyacetone phosphate -> Methylglyoxal + Phosphate in the cytosol. Methylglyoxal synthase (EC 4.2.3.3), encoded by WP_091131833.1 or WP_091138872.1 (can also be spontaneous).
- H+ + Methylglyoxal + Nicotinamide adenine dinucleotide phosphate - reduced -> Acetol + Nicotinamide adenine dinucleotide phosphate in the cytosol. Aldose reductase (methylglyoxal) (EC 1.1.1.-), encoded by WP_091134106.1 or WP_091135133.1 or WP_091135187.1.
- Reduced glutathione + Methylglyoxal -> (R)-S-Lactoylglutathione in the cytosol. Lactoylglutathione lyase (EC 4.4.1.5), encoded by WP_091129004.1 or WP_091139930.1.
- H2O + (R)-S-Lactoylglutathione -> Reduced glutathione + H+ + D-Lactate in the cytosol. Hydroxyacylglutathione hydrolase (EC 3.1.2.6), encoded by WP_091135911.1.

Genes: WP_091134106.1, WP_091135133.1, WP_091135187.1, WP_091135911.1, WP_091129004.1, WP_091139930.1, WP_091131833.1, WP_091138872.1